Pyruvate metabolism - Mycoplasma haemofelis Langford 1
KEGG pathway mha00620
Organism: Mycoplasma haemofelis Langford 1 (Prokaryotes > Bacteria > Mycoplasmatota > Mycoplasma)
Genes are placed on KEGG's reference pathway by orthology. The organism may not use every step.
Only part of this genome's gene assignments is listed here.
Class: Metabolism > Carbohydrate metabolism

Reactions
  Phosphoenolpyruvate => Pyruvate. ATP + Pyruvate <=> ADP + Phosphoenolpyruvate (R00200, EC 2.7.1.40). Catalysed by pyruvate kinase: pykF (HF1_14720).
  Phosphoenolpyruvate => Pyruvate. Nucleoside triphosphate + Pyruvate <=> NDP + Phosphoenolpyruvate (R02320, EC 2.7.1.40). Catalysed by pyruvate kinase: pykF.
  (S)-Lactate <=> Pyruvate. (S)-Lactate + NAD+ <=> Pyruvate + NADH + H+ (R00703, EC 1.1.1.27). Catalysed by L-lactate dehydrogenase: ldh (HF1_00620).
